A KEGG organism pathway
Organism: Haloferax mediterranei (Prokaryotes > Archaea > Methanobacteriota > Haloferax)
The steps and any description are KEGG's general ones. This genome's genes are matched to them by orthology.

Reactions
- Starch => D-Glucose 1-phosphate. Starch + Orthophosphate <=> Amylose + D-Glucose 1-phosphate (R02111, EC 2.4.1.1). Catalysed by 4-alpha-glucanotransferase: malQ (HFX_1774).
- D-Glucose 1-phosphate <=> D-Glucose 6-phosphate (R08639, EC 5.4.2.2). Catalysed by phosphomannomutase / phosphoglucomutase: cpsG (HFX_2983).
- D-Glucose => D-Glucose 6-phosphate. ATP + D-Glucose <=> ADP + D-Glucose 6-phosphate (R00299, EC 2.7.1.2). Catalysed by glucokinase: nagC (HFX_0370).
- D-Glucose 6-phosphate <=> D-Fructose 6-phosphate (R00771, EC 5.3.1.9). Catalysed by glucose-6-phosphate isomerase: pgi (HFX_2060).
- Starch => D-Glucose. Starch + H2O <=> D-Glucose + Starch (R01790, EC 3.2.1.3). Catalysed by glucan 1,4-alpha-glucosidase: amy7 (HFX_6123).
- Maltose => D-Glucose. Maltose + H2O <=> 2 D-Glucose (R00028, EC 3.2.1.20). Catalysed by alpha-glucosidase: amyP2 (HFX_4060).
- Maltose => D-Glucose + Amylose. Amylose + n D-Glucose <=> n Maltose (R05196, EC 2.4.1.25). Catalysed by 4-alpha-glucanotransferase: malQ.
- Dextrin => D-Glucose. Dextrin + H2O <=> D-Glucose + Dextrin (R01791, EC 3.2.1.10, 3.2.1.3). Catalysed by oligo-1,6-glucosidase: amy3 (HFX_1044); glucan 1,4-alpha-glucosidase: amy7.
- Starch <=> Cyclomaltodextrin (R11260, EC 2.4.1.19). Catalysed by cyclomaltodextrin glucanotransferase: amyP1 (HFX_0535).
- Sucrose => D-Glucose + D-Fructose. Sucrose + H2O <=> D-Fructose + D-Glucose (R00801, EC 3.2.1.10, 3.2.1.20). Catalysed by oligo-1,6-glucosidase: amy3; alpha-glucosidase: amyP2.
- Isomaltose => D-Glucose. Isomaltose + H2O <=> alpha-D-Glucose + D-Glucose (R01718, EC 3.2.1.10). Catalysed by oligo-1,6-glucosidase: amy3.

Name of this pathway: Starch and sucrose metabolism - Haloferax mediterranei
KEGG pathway hme00500
Class: Metabolism > Carbohydrate metabolism
